# Xylene degradation - Streptococcus equinus
KEGG pathway seqi00622
Organism: Streptococcus equinus (Prokaryotes > Bacteria > Bacilli > Streptococcus)
Projected from a reference pathway through KEGG orthologs, so not all of it need apply to this organism.
Only part of this genome's gene assignments is listed here.
Class: Metabolism > Xenobiotics biodegradation and metabolism

[Reactions]
- 4-Methylcatechol => 2-Hydroxy-5-methyl-cis,cis-muconic semialdehyde. 4-Methylcatechol + Oxygen <=> 2-Hydroxy-5-methyl-cis,cis-muconic semialdehyde (R05295, EC 1.13.11.2). Catalysed by catechol 2,3-dioxygenase: A6J79_09520.
- 2-Hydroxy-5-methyl-cis,cis-muconate <=> 2-Oxo-5-methyl-cis-muconate (R05389, EC 5.3.2.6). Catalysed by 4-oxalocrotonate tautomerase: A6J79_07765.
- 2,3-Dihydroxytoluene => 2-Hydroxy-6-keto-2,4-heptadienoate. 2,3-Dihydroxytoluene + Oxygen <=> 2-Hydroxy-6-keto-2,4-heptadienoate (R04089, EC 1.13.11.2). Catalysed by catechol 2,3-dioxygenase: A6J79_09520.
